Pathway: Glutathione metabolism - Thermoanaerobacter brockii
KEGG pathway tbo00480
Organism: Thermoanaerobacter brockii (Prokaryotes > Bacteria > Clostridia > Thermoanaerobacter)
The steps and any description are KEGG's general ones. This genome's genes are matched to them by orthology.
Class: Metabolism > Metabolism of other amino acids

[Reactions]
  5-Oxoproline => L-Glutamate. ATP + 5-Oxoproline + 2 H2O <=> ADP + Orthophosphate + L-Glutamate (R00251, EC 3.5.2.9). Catalysed by 5-oxoprolinase (ATP-hydrolysing) subunit A: Thebr_1186.
  NADP+ => NADPH. Isocitrate + NADP+ <=> 2-Oxoglutarate + CO2 + NADPH + H+ (R00267, EC 1.1.1.42). Catalysed by isocitrate dehydrogenase: Thebr_1931.
  NADP+ => NADPH. 6-Phospho-D-gluconate + NADP+ <=> D-Ribulose 5-phosphate + CO2 + NADPH + H+ (R01528, EC 1.1.1.44). Catalysed by 6-phosphogluconate dehydrogenase: Thebr_0615, Thebr_1001, Thebr_2108.
  NADP+ => NADPH. beta-D-Glucose 6-phosphate + NADP+ <=> D-Glucono-1,5-lactone 6-phosphate + NADPH + H+ (R02736, EC 1.1.1.363, 1.1.1.49). Catalysed by glucose-6-phosphate 1-dehydrogenase: Thebr_1002.
  Putrescine => Spermidine. S-Adenosylmethioninamine + Putrescine <=> 5'-Methylthioadenosine + Spermidine (R01920, EC 2.5.1.16). Catalysed by spermidine synthase: Thebr_1171.
  Cadaverine => Aminopropylcadaverine. S-Adenosylmethioninamine + Cadaverine <=> 5'-Methylthioadenosine + Aminopropylcadaverine (R08359, EC 2.5.1.16). Catalysed by spermidine synthase: Thebr_1171.
